Glycogen biosynthesis in Ruthenibacterium lactatiformans

Class: Glycan biosynthesis. Proteins placed by automatic annotation (unreviewed entries).

Member: glucose-1-phosphate adenylyltransferase (EC 2.7.7.27). Genes: glgC (TQ39_04675, A0A0D8J1N9)
  alpha-D-glucose 1-phosphate + ATP + H(+) = ADP-alpha-D-glucose + diphosphate [RHEA:12120]
Member: starch synthase (EC 2.4.1.21). Genes: glgA (TQ39_04665, A0A0D8J1G5)
  [(1->4)-alpha-D-glucosyl](n) + ADP-alpha-D-glucose = [(1->4)-alpha-D-glucosyl](n+1) + ADP + H(+) [RHEA:18189]
Other members. Genes: glgB (TQ39_04680, A0A0D8J4T6)
